Fatty acid biosynthesis in [Bacteroides] pectinophilus ATCC 43243

Class: Lipid metabolism. Proteins placed by automatic annotation (unreviewed entries).

Member: beta-ketoacyl-[acyl-carrier-protein] synthase III (EC 2.3.1.180); branched-chain beta-ketoacyl-[acyl-carrier-protein] synthase (EC 2.3.1.300). Genes: fabH (BACPEC_00795, B7AQ39)
  malonyl-[ACP] + acetyl-CoA + H(+) = 3-oxobutanoyl-[ACP] + CO2 + CoA [RHEA:12080]
  2-methylpropanoyl-CoA + malonyl-[ACP] + H(+) = 4-methyl-3-oxopentanoyl-[ACP] + CO2 + CoA [RHEA:42268]
  3-methylbutanoyl-CoA + malonyl-[ACP] + H(+) = 5-methyl-3-oxohexanoyl-[ACP] + CO2 + CoA [RHEA:42272]
  (2S)-2-methylbutanoyl-CoA + malonyl-[ACP] + H(+) = (4S)-4-methyl-3-oxohexanoyl-[ACP] + CO2 + CoA [RHEA:42276]
Member: 3-oxoacyl-[acyl-carrier-protein] reductase (EC 1.1.1.100). Genes: BACPEC_00791 (B7AQ35)
  a (3R)-hydroxyacyl-[ACP] + NADP(+) = a 3-oxoacyl-[ACP] + NADPH + H(+) [RHEA:17397]
Member: beta-ketoacyl-[acyl-carrier-protein] synthase I (EC 2.3.1.41); beta-ketoacyl-[acyl-carrier-protein] synthase II (EC 2.3.1.179). Genes: BACPEC_00790 (B7AQ34)
  a fatty acyl-[ACP] + malonyl-[ACP] + H(+) = a 3-oxoacyl-[ACP] + holo-[ACP] + CO2 [RHEA:22836]
  (9Z)-hexadecenoyl-[ACP] + malonyl-[ACP] + H(+) = 3-oxo-(11Z)-octadecenoyl-[ACP] + holo-[ACP] + CO2 [RHEA:55040]
Other members. Genes: acpP (BACPEC_00302, B7ANP8), BACPEC_00789 (B7AQ33), acpP (BACPEC_00794, B7AQ38)
